Organism: Kibdelosporangium phytohabitans. Proteins placed by automatic annotation (unreviewed entries).

Member: coproporphyrinogen III oxidase (coproporphyrin-forming) (EC 1.3.3.15). Genes: AOZ06_14820 (A0A0N9I054)
  coproporphyrinogen III + 3 O2 = coproporphyrin III + 3 H2O2 [RHEA:43436]
Member: coproporphyrin ferrochelatase (EC 4.99.1.9). Genes: cpfC (AOZ06_20210, A0A0N7F3L0)
  Fe-coproporphyrin III + 2 H(+) = coproporphyrin III + Fe(2+) [RHEA:49572]

Pathway: protoheme biosynthesis (porphyrin-containing compound metabolism) in Kibdelosporangium phytohabitans.
